Lipoprotein biosynthesis (diacylglyceryl transfer) in Leptospira weilii serovar Ranarum str. ICFT

Class: Protein modification. Proteins placed by automatic annotation (unreviewed entries).

Member: phosphatidylglycerol--prolipoprotein diacylglyceryl transferase (EC 2.5.1.145). Genes: lgt (LEP1GSC060_0322, N1WH62)
  L-cysteinyl-[prolipoprotein] + a 1,2-diacyl-sn-glycero-3-phospho-(1'-sn-glycerol) = an S-1,2-diacyl-sn-glyceryl-L-cysteinyl-[prolipoprotein] + sn-glycerol 1-phosphate + H(+) [RHEA:56712]
